Protoporphyrin-IX biosynthesis in Halobacillus litoralis

Class: Porphyrin-containing compound metabolism. Proteins placed by automatic annotation (unreviewed entries).

Sub-pathway: 5-aminolevulinate from L-glutamyl-tRNA(Glu)
Step 1 of 2: glutamyl-tRNA reductase (EC 1.2.1.70). Genes: hemA (HLI_18330, A0A410MHA4), hemA (GLV98_12040, A0A845E4L7)
  (S)-4-amino-5-oxopentanoate + tRNA(Glu) + NADP(+) = L-glutamyl-tRNA(Glu) + NADPH + H(+) [RHEA:12344]
Step 2 of 2: glutamate-1-semialdehyde 2,1-aminomutase (EC 5.4.3.8). Genes: hemL (HLI_06225, A0A410MAR5), hemL (HLI_18355, A0A410MH49), hemL (GLV98_12015, A0A845E3J0), hemL (GLV98_16250, A0A845EIP1)
  (S)-4-amino-5-oxopentanoate = 5-aminolevulinate [RHEA:14265]

Sub-pathway: coproporphyrinogen-III from 5-aminolevulinate
Step 1 of 4: porphobilinogen synthase (EC 4.2.1.24). Genes: HLI_18350 (A0A410MH67), hemB (GLV98_12020, A0A845E7T7)
  2 5-aminolevulinate = porphobilinogen + 2 H2O + H(+) [RHEA:24064]
Step 3 of 4: uroporphyrinogen-III synthase (EC 4.2.1.75). Genes: HLI_18345 (A0A410MH08), GLV98_12025 (A0A845E370)
  hydroxymethylbilane = uroporphyrinogen III + H2O [RHEA:18965]
Step 4 of 4: uroporphyrinogen decarboxylase (EC 4.1.1.37). Genes: hemE (HLI_05265, A0A410MIN3), hemE (GLV98_16900, A0A845E5W7)
  uroporphyrinogen III + 4 H(+) = coproporphyrinogen III + 4 CO2 [RHEA:19865]
